ppGpp biosynthesis in Roseitalea porphyridii
Subsystem of Roseitalea-porphyridii (paromita98/RECONSTRUCTION-OF-GENOME-SCALE-METABOLIC-MODEL), a genome-scale metabolic model of Roseitalea porphyridii. It holds 16 reactions and 3 genes.

- ATP + 2'-Deoxy-5-hydroxymethylcytidine-5'-diphosphate <-> ADP + 2'-Deoxy-5-hydroxymethylcytidine-5'-triphosphate in the cytosol. ATP:2'-deoxy-5-hydroxymethylcytidine-5'-diphosphate phosphotransferase (EC 2.7.4.6), encoded by NZ_CP036532_1_1356073_1356492.
- ATP + UDP <-> ADP + UTP in the cytosol. ATP:UDP phosphotransferase (EC 2.7.4.6), encoded by NZ_CP036532_1_1356073_1356492.
- ATP + GDP <-> ADP + GTP in the cytosol. ATP:GDP phosphotransferase (EC 2.7.4.6), encoded by NZ_CP036532_1_1356073_1356492.
- ATP + NDP <-> ADP + NTP in the cytosol. ATP:nucleoside-diphosphate phosphotransferase (EC 2.7.4.6), encoded by NZ_CP036532_1_1356073_1356492.
- ATP + GTP -> 2 H+ + AMP + Guanosine 5'-triphosphate,3'-diphosphate in the cytosol. ATP:GTP 3'-diphosphotransferase (EC 2.7.6.5), encoded by NZ_CP036532_1_1277785_1280052.
- H2O + Guanosine 5'-triphosphate,3'-diphosphate -> Phosphate + H+ + Guanosine 3',5'-bis(diphosphate) in the cytosol. Guanosine 3'-diphosphate 5'-triphosphate 5'-phosphohydrolase (EC 3.6.1.11), no gene assigned.
- H2O + Guanosine 3',5'-bis(diphosphate) -> PPi + GDP in the cytosol. guanosine-3',5'-bis(diphosphate) 3'-diphosphohydrolase (EC 3.1.7.2), encoded by NZ_CP036532_1_1277797_1279908.
- ATP + CDP <-> ADP + CTP in the cytosol. ATP:CDP phosphotransferase (EC 2.7.4.6), encoded by NZ_CP036532_1_1356073_1356492.
- ATP + IDP <-> ADP + ITP in the cytosol. ATP:IDP phosphotransferase (EC 2.7.4.6), encoded by NZ_CP036532_1_1356073_1356492.
- ATP + dADP <-> ADP + dATP in the cytosol. ATP:dADP phosphotransferase (EC 2.7.4.6), encoded by NZ_CP036532_1_1356073_1356492.
- ATP + dGDP <-> ADP + dGTP in the cytosol. ATP:dGDP phosphotransferase (EC 2.7.4.6), encoded by NZ_CP036532_1_1356073_1356492.
- ATP + dTDP <-> ADP + TTP in the cytosol. ATP:dTDP phosphotransferase (EC 2.7.4.6), encoded by NZ_CP036532_1_1356073_1356492.
- ATP + dCDP <-> ADP + dCTP in the cytosol. ATP:dCDP phosphotransferase (EC 2.7.4.6), encoded by NZ_CP036532_1_1356073_1356492.
- ATP + dUDP <-> ADP + dUTP in the cytosol. ATP:dUDP phosphotransferase (EC 2.7.4.6), encoded by NZ_CP036532_1_1356073_1356492.
- ATP + dIDP <-> ADP + dITP in the cytosol. ATP:dIDP phosphotransferase (EC 2.7.4.6), encoded by NZ_CP036532_1_1356073_1356492.
- ATP + GDP -> 2 H+ + AMP + Guanosine 3',5'-bis(diphosphate) in the cytosol. GDP diphosphokinase (EC 2.7.6.5), encoded by NZ_CP036532_1_1277785_1280052.

Genes: NZ_CP036532_1_1356073_1356492, NZ_CP036532_1_1277797_1279908, NZ_CP036532_1_1277785_1280052